Membrane Lipid Metabolism in Bacillus novalis FJAT 14227
Subsystem of EMBL GEMs Bacillus novalis FJAT 14227, a genome-scale metabolic model of Bacillus novalis FJAT 14227. It holds 47 reactions and 26 genes.
The model file names no subsystems; reactions are grouped by the subsystem or pathway that their identifiers have in BiGG, VMH, KEGG or MetaCyc, so a group may be only a fragment of its pathway.

1. Acetyl-CoA acyltransferase (hexadecanoyl-CoA), (r)
   3-Oxooctadecanoyl-CoA + CoA ⇌ Acetyl-CoA + Palmitoyl-CoA (n-C16:0CoA)  (cytosol)

2. Acetyl-CoA C-acetyltransferase, EC 2.3.1.9
   2 Acetyl-CoA ⇌ Acetoacetyl-CoA + CoA  (cytosol)
   Genes: WP_066087567.1 or WP_066089524.1 or WP_066093972.1 or WP_082805038.1

3. 3-hydroxyacyl-CoA dehydrogenase (acetoacetyl-CoA), EC 1.1.1.35
   Acetoacetyl-CoA + H+ + NADH ⇌ (S)-3-Hydroxybutanoyl-CoA + NAD+  (cytosol)
   Genes: WP_066087539.1 or WP_066092772.1

4. 3-hydroxyacyl-CoA dehydratase (3-hydroxybutanoyl-CoA), EC 4.2.1.55
   (S)-3-Hydroxybutanoyl-CoA ⇌ Crotonoyl-CoA + H2O  (cytosol)
   Genes: WP_066084116.1 or WP_066087552.1 or WP_066088036.1 or WP_066096558.1

5. Acyl-CoA dehydrogenase (butanoyl-CoA), EC 1.3.99.3
   Butanoyl-CoA + FAD ⇌ Crotonoyl-CoA + FADH2  (cytosol)
   Genes: WP_066083498.1 or WP_066087564.1 or WP_066088043.1

6. 3-hydroxyacyl-CoA dehydrogenase (acetoacetyl-CoA), EC 1.1.1.35
   (S)-3-Hydroxybutanoyl-CoA + NAD+ → Acetoacetyl-CoA + H+ + NADH  (cytosol)
   Genes: WP_066083480.1

7. Acetyl-CoA C-acyltransferase (butanoyl-CoA) (r), EC 2.3.1.9
   Acetyl-CoA + Butanoyl-CoA ⇌ 3-Oxohexanoyl-CoA + CoA  (cytosol)
   Genes: WP_066089524.1 or WP_066091493.1

8. 3-hydroxyacyl-CoA dehydrogenase (3-oxohexanoyl-CoA), EC 1.1.1.35
   3-Oxohexanoyl-CoA + H+ + NADH ⇌ (S)-3-Hydroxyhexanoyl-CoA + NAD+  (cytosol)
   Genes: WP_066087539.1 or WP_066092772.1 or WP_066096900.1

9. 3-hydroxyacyl-CoA dehydratase (3-hydroxyhexanoyl-CoA), EC 4.2.1.74
   (S)-3-Hydroxyhexanoyl-CoA ⇌ H2O + Trans-Hex-2-enoyl-CoA  (cytosol)
   Genes: WP_066084116.1 or WP_066084195.1 or WP_066087552.1 or WP_066090657.1 or WP_066096558.1

10. Acyl-CoA dehydrogenase (hexanoyl-CoA), EC 1.3.99.3
   FAD + Hexanoyl-CoA (n-C6:0CoA) ⇌ FADH2 + Trans-Hex-2-enoyl-CoA  (cytosol)
   Genes: WP_066083498.1 or WP_066087564.1 or WP_066088043.1

11. 3-hydroxyacyl-CoA dehydrogenase (3-oxohexanoyl-CoA), EC 1.1.1.35
   (S)-3-Hydroxyhexanoyl-CoA + NAD+ → 3-Oxohexanoyl-CoA + H+ + NADH  (cytosol)
   Genes: WP_066083480.1

12. Acetyl-CoA C-acyltransferase (hexanoyl-CoA) (r), EC 2.3.1.9
   Acetyl-CoA + Hexanoyl-CoA (n-C6:0CoA) ⇌ 3-Oxooctanoyl-CoA + CoA  (cytosol)
   Genes: WP_066091493.1

13. 3-hydroxyacyl-CoA dehydrogenase (3-oxooctanoyl-CoA), EC 1.1.1.35
   3-Oxooctanoyl-CoA + H+ + NADH ⇌ (S)-3-Hydroxyoctanoyl-CoA + NAD+  (cytosol)
   Genes: WP_066087539.1 or WP_066092772.1 or WP_066096900.1

14. 3-hydroxyacyl-CoA dehydratase (3-hydroxyoctanoyl-CoA), EC 4.2.1.74
   (S)-3-Hydroxyoctanoyl-CoA ⇌ H2O + Trans-Oct-2-enoyl-CoA  (cytosol)
   Genes: WP_066084116.1 or WP_066084195.1 or WP_066087552.1 or WP_066090657.1 or WP_066096558.1

15. Acyl-CoA dehydrogenase (octanoyl-CoA), EC 1.3.99.3
   FAD + Octanoyl-CoA (n-C8:0CoA) ⇌ FADH2 + Trans-Oct-2-enoyl-CoA  (cytosol)
   Genes: WP_066087564.1 or WP_066088043.1

16. 3-hydroxyacyl-CoA dehydrogenase (3-oxooctanoyl-CoA), EC 1.1.1.35
   (S)-3-Hydroxyoctanoyl-CoA + NAD+ → 3-Oxooctanoyl-CoA + H+ + NADH  (cytosol)
   Genes: WP_066083480.1

17. Acetyl-CoA C-acyltransferase (octanoyl-CoA) (r), EC 2.3.1.9
   Acetyl-CoA + Octanoyl-CoA (n-C8:0CoA) ⇌ 3-Oxodecanoyl-CoA + CoA  (cytosol)
   Genes: WP_066091493.1

18. 3-hydroxyacyl-CoA dehydrogenase (3-oxodecanoyl-CoA), EC 1.1.1.35
   3-Oxodecanoyl-CoA + H+ + NADH ⇌ (S)-3-Hydroxydecanoyl-CoA + NAD+  (cytosol)
   Genes: WP_066087539.1 or WP_066092772.1 or WP_066096900.1

19. 3-hydroxyacyl-CoA dehydratase (3-hydroxydecanoyl-CoA), EC 4.2.1.74
   (S)-3-Hydroxydecanoyl-CoA ⇌ Trans-Dec-2-enoyl-CoA + H2O  (cytosol)
   Genes: WP_066084116.1 or WP_066084195.1 or WP_066087552.1 or WP_066090657.1 or WP_066096558.1

20. Acyl-CoA dehydrogenase (decanoyl-CoA), EC 1.3.99.3
   Decanoyl-CoA (n-C10:0CoA) + FAD ⇌ Trans-Dec-2-enoyl-CoA + FADH2  (cytosol)
   Genes: WP_066087564.1 or WP_066088043.1

21. 3-hydroxyacyl-CoA dehydrogenase (3-oxodecanoyl-CoA), EC 1.1.1.35
   (S)-3-Hydroxydecanoyl-CoA + NAD+ → 3-Oxodecanoyl-CoA + H+ + NADH  (cytosol)
   Genes: WP_066083480.1

22. Acetyl-CoA C-acyltransferase (tetradecanoyl-CoA) (r), EC 2.3.1.9
   Acetyl-CoA + Tetradecanoyl-CoA (n-C14:0CoA) ⇌ 3-Oxohexadecanoyl-CoA + CoA  (cytosol)
   Genes: WP_066091493.1

23. 3-hydroxyacyl-CoA dehydrogenase (3-oxohexadecanoyl-CoA), EC 1.1.1.35
   3-Oxohexadecanoyl-CoA + H+ + NADH ⇌ (S)-3-Hydroxyhexadecanoyl-CoA + NAD+  (cytosol)
   Genes: WP_066087539.1 or WP_066092772.1 or WP_066096900.1

24. 3-hydroxyacyl-CoA dehydratase (3-hydroxyhexadecanoyl-CoA), EC 4.2.1.74
   (S)-3-Hydroxyhexadecanoyl-CoA ⇌ H2O + Trans-Hexadec-2-enoyl-CoA  (cytosol)
   Genes: WP_066084116.1 or WP_066084195.1 or WP_066087552.1 or WP_066090657.1 or WP_066096558.1

25. Acyl-CoA dehydrogenase (hexadecanoyl-CoA), EC 1.3.99.3
   FAD + Palmitoyl-CoA (n-C16:0CoA) ⇌ FADH2 + Trans-Hexadec-2-enoyl-CoA  (cytosol)
   Genes: WP_066087564.1 or WP_066088043.1

26. 3-cis-2-trans-enoyl-CoA isomerase, EC 5.3.3.8
   Hexadecenoyl-CoA (n-C16:1CoA) ⇌ Trans-Hexadec-2-enoyl-CoA  (cytosol)
   Genes: WP_066084116.1 or WP_066087552.1 or WP_066096558.1

27. 3-hydroxyacyl-CoA dehydrogenase (3-oxohexadecanoyl-CoA), EC 1.1.1.35
   (S)-3-Hydroxyhexadecanoyl-CoA + NAD+ → 3-Oxohexadecanoyl-CoA + H+ + NADH  (cytosol)
   Genes: WP_066083480.1

28. Acetyl-CoA carboxylase, EC 6.4.1.2
   Acetyl-CoA + ATP + Bicarbonate → ADP + H+ + Malonyl-CoA + Phosphate  (cytosol)
   Genes: (WP_066085059.1 and WP_066089592.1) or (WP_066089234.1 and WP_066089689.1 and WP_066089692.1 and WP_066090763.1 and WP_066090766.1)

29. Malonyl-CoA-ACP transacylase, EC 2.3.1.86
   Acyl carrier protein + Malonyl-CoA ⇌ CoA + Malonyl-[acyl-carrier protein]  (cytosol)

30. Beta-ketoacyl-ACP synthase, EC 2.3.1.86
   Acetyl-ACP + H+ + Malonyl-[acyl-carrier protein] → Acyl carrier protein + Acetoacetyl-ACP + CO2  (cytosol)
   Genes: WP_066096878.1

31. Acetyl-CoA ACP transacylase, EC 2.3.1.86
   Acyl carrier protein + Acetyl-CoA ⇌ Acetyl-ACP + CoA  (cytosol)
   Genes: WP_066096878.1

32. Beta-ketoacyl-ACP synthase (2), EC 2.3.1.180
   Acetyl-CoA + H+ + Malonyl-[acyl-carrier protein] → Acetoacetyl-ACP + CO2 + CoA  (cytosol)
   Genes: WP_066096878.1

33. Malonyl-ACP decarboxylase, EC 4.1.1.87
   H+ + Malonyl-[acyl-carrier protein] → Acetyl-ACP + CO2  (cytosol)
   Genes: WP_066096878.1

34. Acyl-CoA dehydrogenase (dodecanoyl-CoA), EC 1.3.99.3
   Dodecanoyl-CoA (n-C12:0CoA) + FAD → Trans-Dodec-2-enoyl-CoA + FADH2  (cytosol)
   Genes: WP_066087564.1 or WP_066088043.1

35. 3-hydroxyacyl-CoA dehydratase (3-hydroxydodecanoyl-CoA), EC 4.2.1.74
   (S)-3-Hydroxydodecanoyl-CoA ⇌ Trans-Dodec-2-enoyl-CoA + H2O  (cytosol)
   Genes: WP_066084116.1 or WP_066087552.1 or WP_066096558.1

36. Acyl-CoA dehydrogenase (tetradecanoyl-CoA), EC 1.3.99.3
   FAD + Tetradecanoyl-CoA (n-C14:0CoA) ⇌ FADH2 + Trans-Tetradec-2-enoyl-CoA  (cytosol)
   Genes: WP_066087564.1 or WP_066088043.1

37. 3-cis-2-trans-enoyl-CoA isomerase, EC 5.3.3.8
   Tetradecenoyl-CoA (n-C14:1CoA) ⇌ Trans-Tetradec-2-enoyl-CoA  (cytosol)
   Genes: WP_066084116.1 or WP_066087552.1 or WP_066096558.1

38. 3-hydroxyacyl-CoA dehydratase (3-hydroxytetradecanoyl-CoA), EC 4.2.1.74
   (S)-3-Hydroxytetradecanoyl-CoA ⇌ H2O + Trans-Tetradec-2-enoyl-CoA  (cytosol)
   Genes: WP_066084116.1 or WP_066084195.1 or WP_066087552.1 or WP_066090657.1 or WP_066096558.1

39. Acyl-CoA dehydrogenase (octadecanoyl-CoA)
   FAD + Stearoyl-CoA (n-C18:0CoA) ⇌ FADH2 + Trans-Octadec-2-enoyl-CoA  (cytosol)
   Genes: WP_066087564.1 or WP_066088043.1

40. 3-cis-2-trans-enoyl-CoA isomerase, EC 5.3.3.8
   Octadecenoyl-CoA (n-C18:1CoA) ⇌ Trans-Octadec-2-enoyl-CoA  (cytosol)
   Genes: WP_066084116.1 or WP_066087552.1 or WP_066096558.1

41. 3-hydroxyacyl-CoA dehydratase (3-hydroxyoctadecanoyl-CoA), EC 4.2.1.134
   (S)-3-Hydroxyoctadecanoyl-CoA ⇌ H2O + Trans-Octadec-2-enoyl-CoA  (cytosol)
   Genes: WP_066084116.1 or WP_066087552.1 or WP_066096558.1

42. 3-hydroxyacyl-CoA dehydrogenase (3-oxooctadecanoyl-CoA), peroxisomal, EC 1.1.1.35
   3-Oxooctadecanoyl-CoA + H+ + NADH ⇌ (S)-3-Hydroxyoctadecanoyl-CoA + NAD+  (cytosol)
   Genes: WP_066087539.1 or WP_066092772.1

43. Acetyl-CoA C-acyltransferase (decanoyl-CoA) (r), EC 2.3.1.9
   3-Oxododecanoyl-CoA + CoA → Acetyl-CoA + Decanoyl-CoA (n-C10:0CoA)  (cytosol)

44. 3-hydroxyacyl-CoA dehydrogenase (3-oxododecanoyl-CoA), EC 1.1.1.35
   3-Oxododecanoyl-CoA + H+ + NADH ⇌ (S)-3-Hydroxydodecanoyl-CoA + NAD+  (cytosol)
   Genes: WP_066087539.1 or WP_066092772.1 or WP_066096900.1

45. 3-hydroxyacyl-CoA dehydrogenase (3-oxododecanoyl-CoA), EC 1.1.1.35
   (S)-3-Hydroxydodecanoyl-CoA + NAD+ → 3-Oxododecanoyl-CoA + H+ + NADH  (cytosol)
   Genes: WP_066083480.1

46. 3-hydroxyacyl-CoA dehydrogenase (3-oxotetradecanoyl-CoA), EC 1.1.1.35
   3-Oxotetradecanoyl-CoA + H+ + NADH ⇌ (S)-3-Hydroxytetradecanoyl-CoA + NAD+  (cytosol)
   Genes: WP_066087539.1 or WP_066092772.1 or WP_066096900.1

47. 3-hydroxyacyl-CoA dehydrogenase (3-oxotetradecanoyl-CoA), EC 1.1.1.35
   (S)-3-Hydroxytetradecanoyl-CoA + NAD+ → 3-Oxotetradecanoyl-CoA + H+ + NADH  (cytosol)
   Genes: WP_066083480.1